Menaquinone biosynthesis in Thermosipho atlanticus DSM 15807

Class: Quinol/quinone metabolism. Proteins placed by automatic annotation (unreviewed entries).

Sub-pathway: menaquinol from 1,4-dihydroxy-2-naphthoate
Step 1 of 2: 1,4-dihydroxy-2-naphthoate polyprenyltransferase (EC 2.5.1.74). Genes: menA (SAMN02745199_0799, A0A1M5S4U8)
  an all-trans-polyprenyl diphosphate + 1,4-dihydroxy-2-naphthoate + H(+) = a 2-demethylmenaquinol + CO2 + diphosphate [RHEA:26478]
Step 2 of 2: demethylmenaquinone methyltransferase (EC 2.1.1.163). Genes: menG (SAMN02745199_0919, A0A1M5SLT8)
  a 2-demethylmenaquinol + S-adenosyl-L-methionine = a menaquinol + S-adenosyl-L-homocysteine + H(+) [RHEA:42640]
